Protein biosynthesis > ribosome biogenesis > large ribosomal subunit (LSU) > LSU processome > pre-60S ribosomal subunit nuclear export > export factor (NMD3)
Triticum dicoccoides, MapMan bin assignment (PLAZA 5.0)

Identifier: 17.1.2.2.2.5
Parent bin: Protein biosynthesis > ribosome biogenesis > large ribosomal subunit (LSU) > LSU processome > pre-60S ribosomal subunit nuclear export

Genes assigned to this bin (2):
- TRIDC1AG029150
- TRIDC1BG034610
